Purine nucleoside salvage in Amycolatopsis sulphurea

Class: Purine metabolism. Proteins placed by automatic annotation (unreviewed entries).

Member: purine-nucleoside phosphorylase (EC 2.4.2.1). Genes: ATK36_2488 (A0A2A9FAJ4)
  a purine 2'-deoxy-D-ribonucleoside + phosphate = a purine nucleobase + 2-deoxy-alpha-D-ribose 1-phosphate [RHEA:36431]
